3',5'-cyclic AMP degradation in Rhinopithecus bieti

Class: Purine metabolism. Proteins placed by automatic annotation (unreviewed entries).

Sub-pathway: AMP from 3',5'-cyclic AMP
Step 1 of 1: 3',5'-cyclic-AMP phosphodiesterase (EC 3.1.4.53). Genes: ENSRBIG00000021650.1 (A0A2K6K2H4), ENSRBIG00000028744.1 (A0A2K6KER3), ENSRBIG00000036253.1 (A0A2K6LME2), ENSRBIG00000043330.1 (A0A2K6MVJ2), ENSRBIG00000043913.1 (A0A2K6MZ68)
  3',5'-cyclic AMP + H2O = AMP + H(+) [RHEA:25277]

Not placed at a step:
Other members. Genes: ENSRBIG00000021650.1 (A0A2K6K2L3), ENSRBIG00000043631.1 (A0A2K6MXC7)
